Coenzyme F420 biosynthesis in Streptosporangium canum

Class: Cofactor biosynthesis. Proteins placed by automatic annotation (unreviewed entries).

Member: phosphoenolpyruvate guanylyltransferase (EC 2.7.7.105). Genes: fbiD (SAMN05216275_12667, A0A1I3ZVT9)
  phosphoenolpyruvate + GTP + H(+) = enolpyruvoyl-2-diphospho-5'-guanosine + diphosphate [RHEA:30519]
